Protoheme biosynthesis in Petrimonas mucosa

Class: Porphyrin-containing compound metabolism. Proteins placed by automatic annotation (unreviewed entries).

Sub-pathway: protoheme from protoporphyrin-IX
Step 1 of 1: protoporphyrin ferrochelatase (EC 4.98.1.1); coproporphyrin ferrochelatase (EC 4.99.1.9). Genes: hemH (ING2E5A_2336, A0A1G4G9F3)
  heme b + 2 H(+) = protoporphyrin IX + Fe(2+) [RHEA:22584]
  Fe-coproporphyrin III + 2 H(+) = coproporphyrin III + Fe(2+) [RHEA:49572]
